L-cysteine biosynthesis in Nonomuraea turkmeniaca

Class: Amino-acid biosynthesis. Proteins placed by automatic annotation (unreviewed entries).

Sub-pathway: L-cysteine from L-homocysteine and L-serine
Step 1 of 2: cystathionine beta-synthase (EC 4.2.1.22). Genes: ETD86_14515 (A0A5S4FLN2)
  L-homocysteine + L-serine = L,L-cystathionine + H2O [RHEA:10112]
